Organism: Mesorhizobium alhagi CCNWXJ12-2. Proteins placed by automatic annotation (unreviewed entries).

Sub-pathway: dimethylallyl diphosphate from (2E)-4-hydroxy-3-methylbutenyl diphosphate
Step 1 of 1: 4-hydroxy-3-methylbut-2-enyl diphosphate reductase (EC 1.17.7.4). Genes: ispH (MAXJ12_28928, H0HZZ9)
  isopentenyl diphosphate + 2 oxidized [2Fe-2S]-[ferredoxin] + H2O = (2E)-4-hydroxy-3-methylbut-2-enyl diphosphate + 2 reduced [2Fe-2S]-[ferredoxin] + 2 H(+) [RHEA:24488]
  dimethylallyl diphosphate + 2 oxidized [2Fe-2S]-[ferredoxin] + H2O = (2E)-4-hydroxy-3-methylbut-2-enyl diphosphate + 2 reduced [2Fe-2S]-[ferredoxin] + 2 H(+) [RHEA:24825]

Pathway: dimethylallyl diphosphate biosynthesis (isoprenoid biosynthesis) in Mesorhizobium alhagi CCNWXJ12-2.
